Pathway: Flagellar assembly - Streptococcus parauberis
KEGG pathway stk02040
Organism: Streptococcus parauberis (Prokaryotes > Bacteria > Bacilli > Streptococcus)
The steps and any description are KEGG's general ones. This genome's genes are matched to them by orthology.
Class: Cellular Processes > Cell motility

Genes:
- STP_0277: extracellular solute-binding protein [K02424]
- STP_0885: putative ABC transporter cystine-binding lipoprotein precursor [K02424]
- STP_1391: extracellular solute-binding protein [K02424]
- rpoD (STP_0520): RNA polymerase sigma factor RpoD [K03086]
